MapMan bin: Chromatin organisation > post-translational histone modification > histone lysine methylation > class-I histone methyltransferase activities > PRC2 histone methylation complex > VRN/FIS/EMF core subcomplexes > component FIE
Species: Oryza sativa ssp. indica
Database: MapMan bin assignment (PLAZA 5.0)
Identifier: 12.3.3.2.1.1.2
Parent bin: Chromatin organisation > post-translational histone modification > histone lysine methylation > class-I histone methyltransferase activities > PRC2 histone methylation complex > VRN/FIS/EMF core subcomplexes

Genes assigned to this bin (2):
- OsR498G0815136100.01
- OsR498G0815135500.01
